# Vesicle trafficking > post-Golgi trafficking > clathrin coated vesicle (CCV) machinery > AP-3 cargo adaptor complex > large subunit beta (AP3B)

Organism: Lotus japonicus
Source: MapMan bin assignment (PLAZA 5.0)

Genes assigned to this bin (1):
- LjContig00141g0003376

Identifier: 22.3.1.4.2
Parent bin: Vesicle trafficking > post-Golgi trafficking > clathrin coated vesicle (CCV) machinery > AP-3 cargo adaptor complex
